MapMan bin: RNA processing > organelle machinery > RNA modification > C-to-U RNA editing > PPR-type RNA editing factor activities > RNA editing factor (MEF8-group)
Species: Lactuca sativa
Database: MapMan bin assignment (PLAZA 5.0)
Identifier: 16.11.3.3.4.6
Parent bin: RNA processing > organelle machinery > RNA modification > C-to-U RNA editing > PPR-type RNA editing factor activities

Genes assigned to this bin (3):
- Lsat_1_v5_gn_9_81640
- Lsat_1_v5_gn_9_82641
- Lsat_1_v5_gn_9_82841
